Lipoprotein biosynthesis (diacylglyceryl transfer) in Mariniblastus fucicola

Class: Protein modification. Proteins placed by automatic annotation (unreviewed entries).

Member: phosphatidylglycerol--prolipoprotein diacylglyceryl transferase (EC 2.5.1.145). Genes: lgt (MFFC18_45580, A0A5B9PD01)
  L-cysteinyl-[prolipoprotein] + a 1,2-diacyl-sn-glycero-3-phospho-(1'-sn-glycerol) = an S-1,2-diacyl-sn-glyceryl-L-cysteinyl-[prolipoprotein] + sn-glycerol 1-phosphate + H(+) [RHEA:56712]
